# PIANP
Organism: Macaca mulatta

Receptors in cell-cell communication lists:
- PILRA: listed by ConnectomeDB2025; inferred from the human pair; PMID 21241660